CDP-diacylglycerol biosynthesis in Peptostreptococcus stomatis DSM 17678

Class: Phospholipid metabolism. Proteins placed by automatic annotation (unreviewed entries).

Sub-pathway: CDP-diacylglycerol from sn-glycerol 3-phosphate
Step 3 of 3: phosphatidate cytidylyltransferase (EC 2.7.7.41). Genes: cdsA (HMPREF0634_1226, E0E1F6)
  a 1,2-diacyl-sn-glycero-3-phosphate + CTP + H(+) = a CDP-1,2-diacyl-sn-glycerol + diphosphate [RHEA:16229]
